AGORA2 Streptomyces sp HPH0547: Fatty acid synthesis
Organism: Streptomyces sp HPH0547
94 reactions and 58 genes.

1. 10-methyl-3-oxo-undecanoyl-ACPNADP+ oxidoreductase (3OAR10M11), EC 1.1.1.100
   10-methyl-3-oxo-undecanoyl-ACP + proton + Nicotinamide adenine dinucleotide phosphate - reduced <=> 10-methyl-3-hydroxy-undecanoyl-ACP + Nicotinamide adenine dinucleotide phosphate  (cytosol)
   Genes: HMPREF1486_RS08515 or HMPREF1486_RS19530 or HMPREF1486_RS21705

2. 10-methyl-3-oxo-dodecanoyl-ACPNADP+ oxidoreductase (3OAR10M12), EC 1.1.1.100
   10-methyl-3-oxo-dodecanoyl-ACP + proton + Nicotinamide adenine dinucleotide phosphate - reduced <=> 10-methyl-3-hydroxy-dodecanoyl-ACP + Nicotinamide adenine dinucleotide phosphate  (cytosol)
   Genes: HMPREF1486_RS08515 or HMPREF1486_RS21705 or HMPREF1486_RS19530

3. 11-methyl-3-oxo-dodecanoyl-ACPNADP+ oxidoreductase (3OAR11M12), EC 1.1.1.100
   11-methyl-3-oxo-dodecanoyl-ACP + proton + Nicotinamide adenine dinucleotide phosphate - reduced <=> 11-methyl-3-hydroxy-dodecanoyl-ACP + Nicotinamide adenine dinucleotide phosphate  (cytosol)
   Genes: HMPREF1486_RS21705 or HMPREF1486_RS19530 or HMPREF1486_RS08515

4. 12-methyl-3-oxo-tridecanoyl-ACPNADP+ oxidoreductase (3OAR12M13), EC 1.1.1.100
   12-methyl-3-oxo-tridecanoyl-ACP + proton + Nicotinamide adenine dinucleotide phosphate - reduced <=> 12-methyl-3-hydroxy-tridecanoyl-ACP + Nicotinamide adenine dinucleotide phosphate  (cytosol)
   Genes: HMPREF1486_RS19530 or HMPREF1486_RS21705 or HMPREF1486_RS08515

5. 12-methyl-3-oxo-tetra-decanoyl-ACPNADP+ oxidoreductase (3OAR12M14), EC 1.1.1.100
   12-methyl-3-oxo-tetra-decanoyl-ACP + proton + Nicotinamide adenine dinucleotide phosphate - reduced <=> 12-methyl-3-hydroxy-tetra-decanoyl-ACP + Nicotinamide adenine dinucleotide phosphate  (cytosol)
   Genes: HMPREF1486_RS08515 or HMPREF1486_RS19530 or HMPREF1486_RS21705

6. 13-methyl-3-oxo-tetra-decanoyl-ACPNADP+ oxidoreductase (3OAR13M14), EC 1.1.1.100
   13-methyl-3-oxo-tetra-decanoyl-ACP + proton + Nicotinamide adenine dinucleotide phosphate - reduced <=> 13-methyl-3-hydroxy-tetra-decanoyl-ACP + Nicotinamide adenine dinucleotide phosphate  (cytosol)
   Genes: HMPREF1486_RS21705 or HMPREF1486_RS19530 or HMPREF1486_RS08515

7. 14-methyl-3-oxo-pentadecanoyl-ACPNADP+ oxidoreductase (3OAR14M15), EC 1.1.1.100
   14-methyl-3-oxo-pentadecanoyl-ACP + proton + Nicotinamide adenine dinucleotide phosphate - reduced <=> 14-methyl-3-hydroxy-pentadecanoyl-ACP + Nicotinamide adenine dinucleotide phosphate  (cytosol)
   Genes: HMPREF1486_RS19530 or HMPREF1486_RS21705 or HMPREF1486_RS08515

8. 14-methyl-3-oxo-hexa-decanoyl-ACPNADP+ oxidoreductase (3OAR14M16), EC 1.1.1.100
   14-methyl-3-oxo-hexa-decanoyl-ACP + proton + Nicotinamide adenine dinucleotide phosphate - reduced <=> 14-methyl-3-hydroxy-hexa-decanoyl-ACP + Nicotinamide adenine dinucleotide phosphate  (cytosol)
   Genes: HMPREF1486_RS08515 or HMPREF1486_RS19530 or HMPREF1486_RS21705

9. 15-methyl-3-oxo-hexa-decanoyl-ACPNADP+ oxidoreductase (3OAR15M16), EC 1.1.1.100
   15-methyl-3-oxo-hexa-decanoyl-ACP + proton + Nicotinamide adenine dinucleotide phosphate - reduced <=> 15-methyl-3-hydroxy-hexa-decanoyl-ACP + Nicotinamide adenine dinucleotide phosphate  (cytosol)
   Genes: HMPREF1486_RS08515 or HMPREF1486_RS21705 or HMPREF1486_RS19530

10. 4-methyl-3-oxo-pentanoyl-ACPNADP+ oxidoreductase (3OAR4M5), EC 1.1.1.100
   4-methyl-3-oxo-pentanoyl-ACP + proton + Nicotinamide adenine dinucleotide phosphate - reduced <=> 4-methyl-3-hydroxy-pentanoyl-ACP + Nicotinamide adenine dinucleotide phosphate  (cytosol)
   Genes: HMPREF1486_RS08515 or HMPREF1486_RS21705 or HMPREF1486_RS19530

11. 4-methyl-3-oxo-hexanoyl-ACPNADP+ oxidoreductase (3OAR4M6), EC 1.1.1.100
   4-methyl-3-oxo-hexanoyl-ACP + proton + Nicotinamide adenine dinucleotide phosphate - reduced <=> 4-methyl-3-hydroxy-hexanoyl-ACP + Nicotinamide adenine dinucleotide phosphate  (cytosol)
   Genes: HMPREF1486_RS08515 or HMPREF1486_RS21705 or HMPREF1486_RS19530

12. 5-methyl-3-oxo-hexanoyl-ACPNADP+ oxidoreductase (3OAR5M6), EC 1.1.1.100
   5-methyl-3-oxo-hexanoyl-ACP + proton + Nicotinamide adenine dinucleotide phosphate - reduced <=> 5-methyl-3-hydroxy-hexanoyl-ACP + Nicotinamide adenine dinucleotide phosphate  (cytosol)
   Genes: HMPREF1486_RS21705 or HMPREF1486_RS19530 or HMPREF1486_RS08515

13. 6-methyl-3-oxo-heptanoyl-ACPNADP+ oxidoreductase (3OAR6M7), EC 1.1.1.100
   6-methyl-3-oxo-heptanoyl-ACP + proton + Nicotinamide adenine dinucleotide phosphate - reduced <=> 6-methyl-3-hydroxy-heptanoyl-ACP + Nicotinamide adenine dinucleotide phosphate  (cytosol)
   Genes: HMPREF1486_RS19530 or HMPREF1486_RS21705 or HMPREF1486_RS08515

14. 6-methyl-3-oxo-octanoyl-ACPNADP+ oxidoreductase (3OAR6M8), EC 1.1.1.100
   6-methyl-3-oxo-octanoyl-ACP + proton + Nicotinamide adenine dinucleotide phosphate - reduced <=> 6-methyl-3-hydroxy-octanoyl-ACP + Nicotinamide adenine dinucleotide phosphate  (cytosol)
   Genes: HMPREF1486_RS19530 or HMPREF1486_RS21705 or HMPREF1486_RS08515

15. 7-methyl-3-oxo-octanoyl-ACPNADP+ oxidoreductase (3OAR7M8), EC 1.1.1.100
   7-methyl-3-oxo-octanoyl-ACP + proton + Nicotinamide adenine dinucleotide phosphate - reduced <=> 7-methyl-3-hydroxy-octanoyl-ACP + Nicotinamide adenine dinucleotide phosphate  (cytosol)
   Genes: HMPREF1486_RS08515 or HMPREF1486_RS19530 or HMPREF1486_RS21705

16. 8-methyl-3-oxo-decanoyl-ACPNADP+ oxidoreductase (3OAR8M10), EC 1.1.1.100
   8-methyl-3-oxo-decanoyl-ACP + proton + Nicotinamide adenine dinucleotide phosphate - reduced <=> 8-methyl-3-hydroxy-decanoyl-ACP + Nicotinamide adenine dinucleotide phosphate  (cytosol)
   Genes: HMPREF1486_RS08515 or HMPREF1486_RS21705 or HMPREF1486_RS19530

17. 8-methyl-3-oxo-nonanoyl-ACPNADP+ oxidoreductase (3OAR8M9), EC 1.1.1.100
   8-methyl-3-oxo-nonanoyl-ACP + proton + Nicotinamide adenine dinucleotide phosphate - reduced <=> 8-methyl-3-hydroxy-nonanoyl-ACP + Nicotinamide adenine dinucleotide phosphate  (cytosol)
   Genes: HMPREF1486_RS21705 or HMPREF1486_RS19530 or HMPREF1486_RS08515

18. 9-methyl-3-oxo-decanoyl-ACPNADP+ oxidoreductase (3OAR9M10), EC 1.1.1.100
   9-methyl-3-oxo-decanoyl-ACP + proton + Nicotinamide adenine dinucleotide phosphate - reduced <=> 9-methyl-3-hydroxy-decanoyl-ACP + Nicotinamide adenine dinucleotide phosphate  (cytosol)
   Genes: HMPREF1486_RS08515 or HMPREF1486_RS21705 or HMPREF1486_RS19530

19. acyl-CoA dehydrogenase (hexanoyl-CoA) (ACOAD2f), EC 1.3.99.3
   Flavin adenine dinucleotide oxidized + Hexanoyl-CoA (n-C6:0CoA) <=> Flavin adenine dinucleotide reduced + trans-Hex-2-enoyl-CoA  (cytosol)
   Genes: (HMPREF1486_RS27710 or HMPREF1486_RS03370 or HMPREF1486_RS27685) or (HMPREF1486_RS07210 or HMPREF1486_RS14150 or HMPREF1486_RS25190 or HMPREF1486_RS19625 or HMPREF1486_RS03695 or HMPREF1486_RS09065 or HMPREF1486_RS10930 or HMPREF1486_RS18185 or HMPREF1486_RS20745 or HMPREF1486_RS34670 or HMPREF1486_RS05430 or HMPREF1486_RS25365 or HMPREF1486_RS18670 or HMPREF1486_RS19700 or HMPREF1486_RS30960 or HMPREF1486_RS16165) or (HMPREF1486_RS28950 or HMPREF1486_RS03485)

20. 3-hydroxyacyl-CoA dehydratase (3-hydroxyhexanoyl-CoA) (ECOAH2), EC 4.2.1.17
   (S)-3-Hydroxyhexanoyl-CoA <=> Water + trans-Hex-2-enoyl-CoA  (cytosol)
   Genes: HMPREF1486_RS14815 or HMPREF1486_RS13335 or HMPREF1486_RS03325 or HMPREF1486_RS06125 or HMPREF1486_RS14040 or HMPREF1486_RS27755 or HMPREF1486_RS17805 or HMPREF1486_RS19835 or HMPREF1486_RS31145

21. acyl-CoA dehydrogenase (octanoyl-CoA) (ACOAD3f), EC 1.3.3.6, 1.3.8.7, 1.3.8.8
   Flavin adenine dinucleotide oxidized + Octanoyl-CoA (n-C8:0CoA) <=> Flavin adenine dinucleotide reduced + trans-Oct-2-enoyl-CoA  (cytosol)
   Genes: (HMPREF1486_RS27710 or HMPREF1486_RS27685 or HMPREF1486_RS03370) or (HMPREF1486_RS25365 or HMPREF1486_RS05430 or HMPREF1486_RS19700 or HMPREF1486_RS18670 or HMPREF1486_RS16165 or HMPREF1486_RS30960 or HMPREF1486_RS34670 or HMPREF1486_RS09065 or HMPREF1486_RS10930 or HMPREF1486_RS20745 or HMPREF1486_RS18185 or HMPREF1486_RS07210 or HMPREF1486_RS14150 or HMPREF1486_RS19625 or HMPREF1486_RS25190 or HMPREF1486_RS03695) or (HMPREF1486_RS28950 or HMPREF1486_RS03485)

22. 3-hydroxyacyl-CoA dehydratase (3-hydroxyoctanoyl-CoA) (ECOAH3), EC 4.2.1.17
   (S)-3-Hydroxyoctanoyl-CoA <=> Water + trans-Oct-2-enoyl-CoA  (cytosol)
   Genes: HMPREF1486_RS03325 or HMPREF1486_RS14815 or HMPREF1486_RS13335 or HMPREF1486_RS17805 or HMPREF1486_RS14040 or HMPREF1486_RS27755 or HMPREF1486_RS06125 or HMPREF1486_RS19835 or HMPREF1486_RS31145

23. acyl-CoA dehydrogenase (decanoyl-CoA) (ACOAD4f), EC 1.3.99.3
   Decanoyl-CoA (n-C10:0CoA) + Flavin adenine dinucleotide oxidized <=> trans-Dec-2-enoyl-CoA + Flavin adenine dinucleotide reduced  (cytosol)
   Genes: (HMPREF1486_RS03370 or HMPREF1486_RS27685 or HMPREF1486_RS27710) or (HMPREF1486_RS34670 or HMPREF1486_RS05430 or HMPREF1486_RS25365 or HMPREF1486_RS18670 or HMPREF1486_RS19700 or HMPREF1486_RS30960 or HMPREF1486_RS16165 or HMPREF1486_RS14150 or HMPREF1486_RS07210 or HMPREF1486_RS03695 or HMPREF1486_RS25190 or HMPREF1486_RS19625 or HMPREF1486_RS09065 or HMPREF1486_RS10930 or HMPREF1486_RS18185 or HMPREF1486_RS20745) or (HMPREF1486_RS03485 or HMPREF1486_RS28950)

24. 3-hydroxyacyl-CoA dehydratase (3-hydroxydecanoyl-CoA) (ECOAH4), EC 4.2.1.17
   (S)-3-Hydroxydecanoyl-CoA <=> trans-Dec-2-enoyl-CoA + Water  (cytosol)
   Genes: HMPREF1486_RS17805 or HMPREF1486_RS27755 or HMPREF1486_RS14040 or HMPREF1486_RS06125 or HMPREF1486_RS03325 or HMPREF1486_RS14815 or HMPREF1486_RS13335 or HMPREF1486_RS19835 or HMPREF1486_RS31145

25. acyl-CoA dehydrogenase (dodecanoyl-CoA) (ACOAD5f), EC 1.3.3.6, 1.3.8.7, 1.3.8.8
   Dodecanoyl-CoA (n-C12:0CoA) + Flavin adenine dinucleotide oxidized <=> trans-Dodec-2-enoyl-CoA + Flavin adenine dinucleotide reduced  (cytosol)
   Genes: (HMPREF1486_RS03370 or HMPREF1486_RS27685 or HMPREF1486_RS27710) or (HMPREF1486_RS20745 or HMPREF1486_RS18185 or HMPREF1486_RS10930 or HMPREF1486_RS09065 or HMPREF1486_RS25190 or HMPREF1486_RS03695 or HMPREF1486_RS19625 or HMPREF1486_RS14150 or HMPREF1486_RS07210 or HMPREF1486_RS16165 or HMPREF1486_RS30960 or HMPREF1486_RS19700 or HMPREF1486_RS18670 or HMPREF1486_RS25365 or HMPREF1486_RS05430 or HMPREF1486_RS34670) or (HMPREF1486_RS28950 or HMPREF1486_RS03485)

26. 3-hydroxyacyl-CoA dehydratase (3-hydroxydodecanoyl-CoA) (ECOAH5), EC 4.2.1.17
   (S)-3-Hydroxydodecanoyl-CoA <=> trans-Dodec-2-enoyl-CoA + Water  (cytosol)
   Genes: HMPREF1486_RS31145 or HMPREF1486_RS19835 or HMPREF1486_RS17805 or HMPREF1486_RS27755 or HMPREF1486_RS14040 or HMPREF1486_RS06125 or HMPREF1486_RS03325 or HMPREF1486_RS14815 or HMPREF1486_RS13335

27. enoyl-[acyl-carrier-protein] reductase (NADH) (n-C10:0) (EAR100x), EC 1.3.1.9
   proton + Nicotinamide adenine dinucleotide - reduced + trans-Dec-2-enoyl-[acyl-carrier protein] => Decanoyl-ACP (n-C10:0ACP) + Nicotinamide adenine dinucleotide  (cytosol)
   Genes: HMPREF1486_RS06005

28. 3-oxoacyl-[acyl-carrier-protein] synthase (n-C12:0) (3OAS120), EC 2.3.1.41
   Decanoyl-ACP (n-C10:0ACP) + proton + Malonyl-[acyl-carrier protein] => 3-Oxododecanoyl-[acyl-carrier protein] + acyl carrier protein + Carbon dioxide  (cytosol)
   Genes: HMPREF1486_RS19640 or HMPREF1486_RS09450 or HMPREF1486_RS03705

29. 3-oxoacyl-[acyl-carrier-protein] reductase (n-C12:0) (3OAR120), EC 1.1.1.100
   3-Oxododecanoyl-[acyl-carrier protein] + proton + Nicotinamide adenine dinucleotide phosphate - reduced <=> (R)-3-Hydroxydodecanoyl-[acyl-carrier protein] + Nicotinamide adenine dinucleotide phosphate  (cytosol)
   Genes: (HMPREF1486_RS19530 or HMPREF1486_RS21705 or HMPREF1486_RS08515) or HMPREF1486_RS06010

30. acyl-[acyl-carrier-protein] synthetase  (n-C14:1) (AACPS2), EC 6.2.1.20
   acyl carrier protein + ATP + tetradecenoate (n-C14:1) => AMP + Diphosphate + cis-tetradec-7-enoyl-[acyl-carrier protein] (n-C14:1)  (cytosol)
   Genes: HMPREF1486_RS09445

31. acyl-[acyl-carrier-protein] synthetase  (n-C16:1) (AACPS4)
   acyl carrier protein + ATP + Hexadecenoate (n-C16:1) => AMP + cis-hexadec-9-enoyl-[acyl-carrier protein] (n-C16:1) + Diphosphate  (cytosol)
   Genes: HMPREF1486_RS09445

32. acyl-[acyl-carrier-protein] synthetase  (n-C12:0) (AACPS7), EC 6.2.1.20
   acyl carrier protein + ATP + laurate => AMP + Dodecanoyl-ACP (n-C12:0ACP) + Diphosphate  (cytosol)
   Genes: HMPREF1486_RS09445

33. 3-oxoacyl-[acyl-carrier-protein] synthase (n-C14:0) (3OAS140), EC 2.3.1.41
   Dodecanoyl-ACP (n-C12:0ACP) + proton + Malonyl-[acyl-carrier protein] => 3-Oxotetradecanoyl-[acyl-carrier protein] + acyl carrier protein + Carbon dioxide  (cytosol)
   Genes: HMPREF1486_RS19640 or HMPREF1486_RS09450 or HMPREF1486_RS03705

34. 3-oxoacyl-[acyl-carrier-protein] reductase (n-C14:0) (3OAR140), EC 1.1.1.100
   3-Oxotetradecanoyl-[acyl-carrier protein] + proton + Nicotinamide adenine dinucleotide phosphate - reduced <=> (R)-3-Hydroxytetradecanoyl-[acyl-carrier protein] + Nicotinamide adenine dinucleotide phosphate  (cytosol)
   Genes: (HMPREF1486_RS21705 or HMPREF1486_RS19530 or HMPREF1486_RS08515) or HMPREF1486_RS06010

35. acyl-[acyl-carrier-protein] synthetase  (n-C10:0) (AACPS8), EC 6.2.1.20
   acyl carrier protein + ATP + Decanoate (n-C10:0) => AMP + Decanoyl-ACP (n-C10:0ACP) + Diphosphate  (cytosol)
   Genes: HMPREF1486_RS09445

36. 10-methyl-trans-undec-2-enoyl-ACPNAD+ oxidoreductase (A-specific) (EAR10M11x), EC 1.3.1.9
   10-methyl-trans-undec-2-enoyl-ACP + proton + Nicotinamide adenine dinucleotide - reduced => 10-methyl-undecanoyl-ACP + Nicotinamide adenine dinucleotide  (cytosol)
   Genes: HMPREF1486_RS06005

37. 10-methyl-trans-dodec-2-enoyl-ACPNAD+ oxidoreductase (A-specific) (EAR10M12x), EC 1.3.1.9
   10-methyl-trans-dodec-2-enoyl-ACP + proton + Nicotinamide adenine dinucleotide - reduced => 10-methyl-dodecanoyl-ACP + Nicotinamide adenine dinucleotide  (cytosol)
   Genes: HMPREF1486_RS06005

38. 11-methyl-trans-dodec-2-enoyl-ACPNAD+ oxidoreductase (A-specific) (EAR11M12x), EC 1.3.1.9
   11-methyl-trans-dodec-2-enoyl-ACP + proton + Nicotinamide adenine dinucleotide - reduced => 11-methyl-dodecanoyl-ACP + Nicotinamide adenine dinucleotide  (cytosol)
   Genes: HMPREF1486_RS06005

39. enoyl-[acyl-carrier-protein] reductase (NADH) (n-C12:0) (EAR120x), EC 1.3.1.9
   proton + Nicotinamide adenine dinucleotide - reduced + trans-Dodec-2-enoyl-[acyl-carrier protein] => Dodecanoyl-ACP (n-C12:0ACP) + Nicotinamide adenine dinucleotide  (cytosol)
   Genes: HMPREF1486_RS06005

40. 12-methyl-trans-tridec-2-enoyl-ACPNAD+ oxidoreductase (A-specific) (EAR12M13x), EC 1.3.1.9
   12-methyl-trans-tridec-2-enoyl-ACP + proton + Nicotinamide adenine dinucleotide - reduced => 12-methyl-tridecanoyl-ACP + Nicotinamide adenine dinucleotide  (cytosol)
   Genes: HMPREF1486_RS06005

41. 12-methyl-trans-tetra-dec-2-enoyl-ACPNAD+ oxidoreductase (A-specific) (EAR12M14x), EC 1.3.1.9
   12-methyl-trans-tetra-dec-2-enoyl-ACP + proton + Nicotinamide adenine dinucleotide - reduced => 12-methyl-tetra-decanoyl-ACP + Nicotinamide adenine dinucleotide  (cytosol)
   Genes: HMPREF1486_RS06005

42. 13-methyl-trans-tetra-dec-2-enoyl-ACPNAD+ oxidoreductase (A-specific) (EAR13M14x), EC 1.3.1.9
   13-methyl-trans-tetra-dec-2-enoyl-ACP + proton + Nicotinamide adenine dinucleotide - reduced => 13-methyl-tetra-decanoyl-ACP + Nicotinamide adenine dinucleotide  (cytosol)
   Genes: HMPREF1486_RS06005

43. enoyl-[acyl-carrier-protein] reductase (NADH) (n-C14:0) (EAR140x), EC 1.3.1.9
   proton + Nicotinamide adenine dinucleotide - reduced + trans-Tetradec-2-enoyl-[acyl-carrier protein] => Myristoyl-ACP (n-C14:0ACP) + Nicotinamide adenine dinucleotide  (cytosol)
   Genes: HMPREF1486_RS06005

44. 3-oxoacyl-[acyl-carrier-protein] synthase (n-C16:0) (3OAS160), EC 2.3.1.41
   proton + Malonyl-[acyl-carrier protein] + Myristoyl-ACP (n-C14:0ACP) => 3-Oxohexadecanoyl-[acyl-carrier protein] + acyl carrier protein + Carbon dioxide  (cytosol)
   Genes: HMPREF1486_RS03705 or HMPREF1486_RS09450 or HMPREF1486_RS19640

45. 3-oxoacyl-[acyl-carrier-protein] reductase (n-C16:0) (3OAR160), EC 1.1.1.100
   3-Oxohexadecanoyl-[acyl-carrier protein] + proton + Nicotinamide adenine dinucleotide phosphate - reduced <=> R-3-hydroxypalmitoyl-[acyl-carrier protein] + Nicotinamide adenine dinucleotide phosphate  (cytosol)
   Genes: (HMPREF1486_RS08515 or HMPREF1486_RS19530 or HMPREF1486_RS21705) or HMPREF1486_RS06010

46. 14-methyl-trans-pentadec-2-enoyl-ACPNAD+ oxidoreductase (A-specific) (EAR14M15x), EC 1.3.1.9
   14-methyl-trans-pentadec-2-enoyl-ACP + proton + Nicotinamide adenine dinucleotide - reduced => 14-methyl-pentadecanoyl-ACP + Nicotinamide adenine dinucleotide  (cytosol)
   Genes: HMPREF1486_RS06005

47. 14-methyl-trans-hexa-dec-2-enoyl-ACPNAD+ oxidoreductase (A-specific) (EAR14M16x), EC 1.3.1.9
   14-methyl-trans-hexa-dec-2-enoyl-ACP + proton + Nicotinamide adenine dinucleotide - reduced => 14-methyl-hexa-decanoyl-ACP + Nicotinamide adenine dinucleotide  (cytosol)
   Genes: HMPREF1486_RS06005

48. 15-methyl-trans-hexa-dec-2-enoyl-ACPNAD+ oxidoreductase (A-specific) (EAR15M16x), EC 1.3.1.9
   15-methyl-trans-hexa-dec-2-enoyl-ACP + proton + Nicotinamide adenine dinucleotide - reduced => 15-methyl-hexa-decanoyl-ACP + Nicotinamide adenine dinucleotide  (cytosol)
   Genes: HMPREF1486_RS06005

49. enoyl-[acyl-carrier-protein] reductase (NADH) (n-C16:0) (EAR160x), EC 1.3.1.9
   proton + Nicotinamide adenine dinucleotide - reduced + trans-Hexadec-2-enoyl-[acyl-carrier protein] => Nicotinamide adenine dinucleotide + Palmitoyl-ACP (n-C16:0ACP)  (cytosol)
   Genes: HMPREF1486_RS06005

50. 3-oxoacyl-[acyl-carrier-protein] synthase (n-C18:0) (3OAS180), EC 2.3.1.41
   proton + Malonyl-[acyl-carrier protein] + Palmitoyl-ACP (n-C16:0ACP) => 3-Oxooctadecanoyl-[acyl-carrier protein] + acyl carrier protein + Carbon dioxide  (cytosol)
   Genes: HMPREF1486_RS03705 or HMPREF1486_RS19640 or HMPREF1486_RS09450

51. 3-oxoacyl-[acyl-carrier-protein] reductase (n-C18:0) (3OAR180), EC 1.1.1.100
   3-Oxooctadecanoyl-[acyl-carrier protein] + proton + Nicotinamide adenine dinucleotide phosphate - reduced <=> (R)-3-Hydroxyoctadecanoyl-[acyl-carrier protein] + Nicotinamide adenine dinucleotide phosphate  (cytosol)
   Genes: (HMPREF1486_RS08515 or HMPREF1486_RS21705 or HMPREF1486_RS19530) or HMPREF1486_RS06010

52. enoyl-[acyl-carrier-protein] reductase (NADH) (n-C18:0) (EAR180x), EC 1.3.1.9
   proton + Nicotinamide adenine dinucleotide - reduced + trans-octadec-2-enoyl-[acyl-carrier protein] => Nicotinamide adenine dinucleotide + Octadecanoyl-ACP (n-C18:0ACP)  (cytosol)
   Genes: HMPREF1486_RS06005

53. enoyl-[acyl-carrier-protein] reductase (NADH) (n-C4:0) (EAR40x), EC 1.3.1.9
   But-2-enoyl-[acyl-carrier protein] + proton + Nicotinamide adenine dinucleotide - reduced => Butyryl-ACP (n-C4:0ACP) + Nicotinamide adenine dinucleotide  (cytosol)
   Genes: HMPREF1486_RS06005

54. 3-oxoacyl-[acyl-carrier-protein] synthase (n-C6:0) (3OAS60), EC 2.3.1.41
   Butyryl-ACP (n-C4:0ACP) + proton + Malonyl-[acyl-carrier protein] => 3-Oxohexanoyl-[acyl-carrier protein] + acyl carrier protein + Carbon dioxide  (cytosol)
   Genes: HMPREF1486_RS09450 or HMPREF1486_RS19640 or HMPREF1486_RS03705

55. 3-oxoacyl-[acyl-carrier-protein] reductase (n-C6:0) (3OAR60), EC 1.1.1.100
   3-Oxohexanoyl-[acyl-carrier protein] + proton + Nicotinamide adenine dinucleotide phosphate - reduced <=> (R)-3-Hydroxyhexanoyl-[acyl-carrier protein] + Nicotinamide adenine dinucleotide phosphate  (cytosol)
   Genes: (HMPREF1486_RS19530 or HMPREF1486_RS21705 or HMPREF1486_RS08515) or HMPREF1486_RS06010

56. 4-methyl-trans-pent-2-enoyl-ACPNAD+ oxidoreductase (A-specific) (EAR4M5x), EC 1.3.1.9
   4-methyl-trans-pent-2-enoyl-ACP + proton + Nicotinamide adenine dinucleotide - reduced => 4-methyl-pentanoyl-ACP + Nicotinamide adenine dinucleotide  (cytosol)
   Genes: HMPREF1486_RS06005

57. 4-methyl-trans-hex-2-enoyl-ACPNAD+ oxidoreductase (A-specific) (EAR4M6x), EC 1.3.1.9
   4-methyl-trans-hex-2-enoyl-ACP + proton + Nicotinamide adenine dinucleotide - reduced => 4-methyl-hexanoyl-ACP + Nicotinamide adenine dinucleotide  (cytosol)
   Genes: HMPREF1486_RS06005

58. 5-methyl-trans-hex-2-enoyl-ACPNAD+ oxidoreductase (A-specific) (EAR5M6x), EC 1.3.1.9
   5-methyl-trans-hex-2-enoyl-ACP + proton + Nicotinamide adenine dinucleotide - reduced => 5-methyl-hexanoyl-ACP + Nicotinamide adenine dinucleotide  (cytosol)
   Genes: HMPREF1486_RS06005

59. enoyl-[acyl-carrier-protein] reductase (NADH) (n-C6:0) (EAR60x), EC 1.3.1.9
   proton + Nicotinamide adenine dinucleotide - reduced + trans-Hex-2-enoyl-[acyl-carrier protein] => Hexanoyl-ACP (n-C6:0ACP) + Nicotinamide adenine dinucleotide  (cytosol)
   Genes: HMPREF1486_RS06005

60. 3-oxoacyl-[acyl-carrier-protein] synthase (n-C8:0) (3OAS80), EC 2.3.1.41
   proton + Hexanoyl-ACP (n-C6:0ACP) + Malonyl-[acyl-carrier protein] => 3-Oxooctanoyl-[acyl-carrier protein] + acyl carrier protein + Carbon dioxide  (cytosol)
   Genes: HMPREF1486_RS19640 or HMPREF1486_RS09450 or HMPREF1486_RS03705

61. 3-oxoacyl-[acyl-carrier-protein] reductase (n-C8:0) (3OAR80), EC 1.1.1.100
   3-Oxooctanoyl-[acyl-carrier protein] + proton + Nicotinamide adenine dinucleotide phosphate - reduced <=> (R)-3-Hydroxyoctanoyl-[acyl-carrier protein] + Nicotinamide adenine dinucleotide phosphate  (cytosol)
   Genes: (HMPREF1486_RS19530 or HMPREF1486_RS21705 or HMPREF1486_RS08515) or HMPREF1486_RS06010

62. 6-methyl-trans-hept-2-enoyl-ACPNAD+ oxidoreductase (A-specific) (EAR6M7x), EC 1.3.1.9
   6-methyl-trans-hept-2-enoyl-ACP + proton + Nicotinamide adenine dinucleotide - reduced => 6-methyl-heptanoyl-ACP + Nicotinamide adenine dinucleotide  (cytosol)
   Genes: HMPREF1486_RS06005

63. 6-methyl-trans-oct-2-enoyl-ACPNAD+ oxidoreductase (A-specific) (EAR6M8x), EC 1.3.1.9
   6-methyl-trans-oct-2-enoyl-ACP + proton + Nicotinamide adenine dinucleotide - reduced => 6-methyl-octanoyl-ACP + Nicotinamide adenine dinucleotide  (cytosol)
   Genes: HMPREF1486_RS06005

64. 7-methyl-trans-oct-2-enoyl-ACPNAD+ oxidoreductase (A-specific) (EAR7M8x), EC 1.3.1.9
   7-methyl-trans-oct-2-enoyl-ACP + proton + Nicotinamide adenine dinucleotide - reduced => 7-methyl-octanoyl-ACP + Nicotinamide adenine dinucleotide  (cytosol)
   Genes: HMPREF1486_RS06005

65. enoyl-[acyl-carrier-protein] reductase (NADH) (n-C8:0) (EAR80x), EC 1.3.1.9
   proton + Nicotinamide adenine dinucleotide - reduced + trans-Oct-2-enoyl-[acyl-carrier protein] => Nicotinamide adenine dinucleotide + Octanoyl-ACP (n-C8:0ACP)  (cytosol)
   Genes: HMPREF1486_RS06005

66. 3-oxoacyl-[acyl-carrier-protein] synthase (n-C10:0) (3OAS100), EC 2.3.1.41
   proton + Malonyl-[acyl-carrier protein] + Octanoyl-ACP (n-C8:0ACP) => 3-Oxodecanoyl-[acyl-carrier protein] + acyl carrier protein + Carbon dioxide  (cytosol)
   Genes: HMPREF1486_RS09450 or HMPREF1486_RS19640 or HMPREF1486_RS03705

67. 3-oxoacyl-[acyl-carrier-protein] reductase (n-C10:0) (3OAR100), EC 1.1.1.100
   3-Oxodecanoyl-[acyl-carrier protein] + proton + Nicotinamide adenine dinucleotide phosphate - reduced <=> (R)-3-Hydroxydecanoyl-[acyl-carrier protein] + Nicotinamide adenine dinucleotide phosphate  (cytosol)
   Genes: (HMPREF1486_RS21705 or HMPREF1486_RS19530 or HMPREF1486_RS08515) or HMPREF1486_RS06010

68. 8-methyl-trans-dec-2-enoyl-ACPNAD+ oxidoreductase (A-specific) (EAR8M10x), EC 1.3.1.9
   8-methyl-trans-dec-2-enoyl-ACP + proton + Nicotinamide adenine dinucleotide - reduced => 8-methyl-decanoyl-ACP + Nicotinamide adenine dinucleotide  (cytosol)
   Genes: HMPREF1486_RS06005

69. 8-methyl-trans-non-2-enoyl-ACPNAD+ oxidoreductase (A-specific) (EAR8M9x), EC 1.3.1.9
   8-methyl-trans-non-2-enoyl-ACP + proton + Nicotinamide adenine dinucleotide - reduced => 8-methyl-nonanoyl-ACP + Nicotinamide adenine dinucleotide  (cytosol)
   Genes: HMPREF1486_RS06005

70. 9-methyl-trans-dec-2-enoyl-ACPNAD+ oxidoreductase (A-specific) (EAR9M10x), EC 1.3.1.9
   9-methyl-trans-dec-2-enoyl-ACP + proton + Nicotinamide adenine dinucleotide - reduced => 9-methyl-decanoyl-ACP + Nicotinamide adenine dinucleotide  (cytosol)
   Genes: HMPREF1486_RS06005

71. 3-hydroxyacyl-CoA dehydratase (3-hydroxyisobutyryl-CoA) (ECOAH12), EC 4.2.1.17
   2-Methylprop-2-enoyl-CoA + Water => (S)-3-Hydroxyisobutyryl-CoA  (cytosol)
   Genes: HMPREF1486_RS14040 or HMPREF1486_RS06125 or HMPREF1486_RS27755 or HMPREF1486_RS17805 or HMPREF1486_RS14815 or HMPREF1486_RS13335 or HMPREF1486_RS03325 or HMPREF1486_RS31145 or HMPREF1486_RS19835

72. 3-hydroxyacyl-CoA dehydratase (3-hydroxytetradecanoyl-CoA) (ECOAH6), EC 4.2.1.17
   (S)-3-Hydroxytetradecanoyl-CoA <=> Water + trans-Tetradec-2-enoyl-CoA  (cytosol)
   Genes: HMPREF1486_RS13335 or HMPREF1486_RS14815 or HMPREF1486_RS03325 or HMPREF1486_RS06125 or HMPREF1486_RS14040 or HMPREF1486_RS27755 or HMPREF1486_RS17805 or HMPREF1486_RS19835 or HMPREF1486_RS31145

73. acyl-CoA dehydrogenase (tetradecanoyl-CoA) (ACOAD6f), EC 1.3.3.6, 1.3.8.7, 1.3.8.8
   Flavin adenine dinucleotide oxidized + Tetradecanoyl-CoA (n-C14:0CoA) <=> Flavin adenine dinucleotide reduced + trans-Tetradec-2-enoyl-CoA  (cytosol)
   Genes: (HMPREF1486_RS27710 or HMPREF1486_RS27685 or HMPREF1486_RS03370) or (HMPREF1486_RS34670 or HMPREF1486_RS19700 or HMPREF1486_RS18670 or HMPREF1486_RS16165 or HMPREF1486_RS30960 or HMPREF1486_RS25365 or HMPREF1486_RS05430 or HMPREF1486_RS25190 or HMPREF1486_RS19625 or HMPREF1486_RS03695 or HMPREF1486_RS07210 or HMPREF1486_RS14150 or HMPREF1486_RS10930 or HMPREF1486_RS20745 or HMPREF1486_RS18185 or HMPREF1486_RS09065)

74. 3-hydroxyacyl-CoA dehydratase (3-hydroxyhexadecanoyl-CoA) (ECOAH7), EC 4.2.1.17
   (S)-3-Hydroxyhexadecanoyl-CoA <=> Water + trans-Hexadec-2-enoyl-CoA  (cytosol)
   Genes: HMPREF1486_RS19835 or HMPREF1486_RS31145 or HMPREF1486_RS14040 or HMPREF1486_RS27755 or HMPREF1486_RS06125 or HMPREF1486_RS17805 or HMPREF1486_RS13335 or HMPREF1486_RS14815 or HMPREF1486_RS03325

75. acyl-CoA dehydrogenase (hexadecanoyl-CoA) (ACOAD7f), EC 1.3.3.6, 1.3.8.7, 1.3.8.8
   Flavin adenine dinucleotide oxidized + Palmitoyl-CoA (n-C16:0CoA) <=> Flavin adenine dinucleotide reduced + trans-Hexadec-2-enoyl-CoA  (cytosol)
   Genes: (HMPREF1486_RS27710 or HMPREF1486_RS03370 or HMPREF1486_RS27685) or (HMPREF1486_RS05430 or HMPREF1486_RS25365 or HMPREF1486_RS18670 or HMPREF1486_RS19700 or HMPREF1486_RS30960 or HMPREF1486_RS16165 or HMPREF1486_RS34670 or HMPREF1486_RS09065 or HMPREF1486_RS10930 or HMPREF1486_RS18185 or HMPREF1486_RS20745 or HMPREF1486_RS14150 or HMPREF1486_RS07210 or HMPREF1486_RS25190 or HMPREF1486_RS03695 or HMPREF1486_RS19625) or (HMPREF1486_RS28950 or HMPREF1486_RS03485)

76. 2-Methylprop-2-enoyl-CoA (2-Methylbut-2-enoyl-CoA) (ECOAH9), EC 4.2.1.17
   2-methylcrotonoyl-CoA(4-) + Water <=> (2S,3S)-3-hydroxy-2-methylbutanoyl-CoA(4-)  (cytosol)
   Genes: (HMPREF1486_RS19835 or HMPREF1486_RS31145 or HMPREF1486_RS03325 or HMPREF1486_RS13335 or HMPREF1486_RS14815 or HMPREF1486_RS17805 or HMPREF1486_RS14040 or HMPREF1486_RS06125 or HMPREF1486_RS27755) or HMPREF1486_RS19710

77. 3-hydroxyacyl-CoA dehydrogenase (2-Methylacetoacetyl-CoA) (HACD9), EC 1.1.1.35
   (2S,3S)-3-hydroxy-2-methylbutanoyl-CoA(4-) + Nicotinamide adenine dinucleotide <=> 2-methylacetoacetyl-CoA(4-) + proton + Nicotinamide adenine dinucleotide - reduced  (cytosol)
   Genes: (HMPREF1486_RS19710 or HMPREF1486_RS14555 or HMPREF1486_RS17805 or HMPREF1486_RS30950 or HMPREF1486_RS04465 or HMPREF1486_RS18705) and HMPREF1486_RS19710

78. Fatty-Acid- Coenzyme A Ligase (Tetradecanoate) (FACOAL140i), EC 6.2.1.3
   ATP + Coenzyme A + tetradecanoate (n-C14:0) => AMP + Diphosphate + Tetradecanoyl-CoA (n-C14:0CoA)  (cytosol)
   Genes: HMPREF1486_RS03350 or HMPREF1486_RS14145 or HMPREF1486_RS20245 or HMPREF1486_RS00520 or HMPREF1486_RS10025 or HMPREF1486_RS05475 or HMPREF1486_RS29400 or HMPREF1486_RS07970 or HMPREF1486_RS20300 or HMPREF1486_RS18850 or HMPREF1486_RS19720 or HMPREF1486_RS27675 or HMPREF1486_RS27850 or HMPREF1486_RS03330

79. C160 Fatty Acid Activation (FACOAL160i), EC 6.2.1.3
   ATP + Coenzyme A + Hexadecanoate (n-C16:0) => AMP + Palmitoyl-CoA (n-C16:0CoA) + Diphosphate  (cytosol)
   Genes: HMPREF1486_RS19720 or HMPREF1486_RS18850 or HMPREF1486_RS20300 or HMPREF1486_RS03330 or HMPREF1486_RS27850 or HMPREF1486_RS27675 or HMPREF1486_RS00520 or HMPREF1486_RS20245 or HMPREF1486_RS10025 or HMPREF1486_RS14145 or HMPREF1486_RS03350 or HMPREF1486_RS07970 or HMPREF1486_RS05475 or HMPREF1486_RS29400

80. Fatty-Acid- Coenzyme A Ligase (Hexadecenoate) (FACOAL161)
   ATP + Coenzyme A + Hexadecenoate (n-C16:1) <=> AMP + Hexadecenoyl-CoA (n-C16:1CoA) + Diphosphate  (cytosol)
   Genes: HMPREF1486_RS03330 or HMPREF1486_RS27675 or HMPREF1486_RS27850 or HMPREF1486_RS18850 or HMPREF1486_RS19720 or HMPREF1486_RS20300 or HMPREF1486_RS29400 or HMPREF1486_RS05475 or HMPREF1486_RS07970 or HMPREF1486_RS20245 or HMPREF1486_RS00520 or HMPREF1486_RS10025 or HMPREF1486_RS03350 or HMPREF1486_RS14145

81. C180 Fatty Acid Activation (FACOAL180i), EC 6.2.1.3
   ATP + Coenzyme A + octadecanoate (n-C18:0) => AMP + Diphosphate + Stearoyl-CoA (n-C18:0CoA)  (cytosol)
   Genes: HMPREF1486_RS03350 or HMPREF1486_RS14145 or HMPREF1486_RS20245 or HMPREF1486_RS00520 or HMPREF1486_RS10025 or HMPREF1486_RS05475 or HMPREF1486_RS29400 or HMPREF1486_RS07970 or HMPREF1486_RS20300 or HMPREF1486_RS18850 or HMPREF1486_RS19720 or HMPREF1486_RS27675 or HMPREF1486_RS27850 or HMPREF1486_RS03330

82. C181 Fatty Acid Activation (FACOAL181i), EC 6.2.1.3
   ATP + Coenzyme A + octadecenoate (n-C18:1) => AMP + Octadecenoyl-CoA (n-C18:1CoA) + Diphosphate  (cytosol)
   Genes: HMPREF1486_RS00520 or HMPREF1486_RS10025 or HMPREF1486_RS20245 or HMPREF1486_RS03350 or HMPREF1486_RS14145 or HMPREF1486_RS29400 or HMPREF1486_RS05475 or HMPREF1486_RS07970 or HMPREF1486_RS18850 or HMPREF1486_RS19720 or HMPREF1486_RS20300 or HMPREF1486_RS03330 or HMPREF1486_RS27675 or HMPREF1486_RS27850

83. fatty-acid--CoA ligase (ANTEISO15) (FACOALAI15), EC 6.2.1.3
   ATP + Coenzyme A + Fatty acid (Anteiso-C15:0) <=> fa4coa,Anteiso-C15:0 CoA Anteisopentadecanoyl-CoA + AMP + Diphosphate  (cytosol)
   Genes: HMPREF1486_RS03330 or HMPREF1486_RS27675 or HMPREF1486_RS27850 or HMPREF1486_RS18850 or HMPREF1486_RS19720 or HMPREF1486_RS20300 or HMPREF1486_RS29400 or HMPREF1486_RS05475 or HMPREF1486_RS07970 or HMPREF1486_RS00520 or HMPREF1486_RS20245 or HMPREF1486_RS10025 or HMPREF1486_RS03350 or HMPREF1486_RS14145

84. fatty-acid--CoA ligase (ANTEISO17) (FACOALAI17), EC 6.2.1.3
   ATP + Coenzyme A + Fatty acid (Anteiso-C17:0) <=> fa12coa,Anteiso-C17:0 CoA Anteisoheptadecanoyl-CoA + AMP + Diphosphate  (cytosol)
   Genes: HMPREF1486_RS14145 or HMPREF1486_RS03350 or HMPREF1486_RS20245 or HMPREF1486_RS00520 or HMPREF1486_RS10025 or HMPREF1486_RS07970 or HMPREF1486_RS05475 or HMPREF1486_RS29400 or HMPREF1486_RS20300 or HMPREF1486_RS19720 or HMPREF1486_RS18850 or HMPREF1486_RS27850 or HMPREF1486_RS27675 or HMPREF1486_RS03330

85. fatty-acid--CoA ligase (ISO14) (FACOALI14), EC 6.2.1.3
   ATP + Coenzyme A + Fatty acid (Iso-C14:0) <=> AMP + fa1coa,Iso-C14:0 CoA Isotetradecanoyl-CoA + Diphosphate  (cytosol)
   Genes: HMPREF1486_RS20300 or HMPREF1486_RS19720 or HMPREF1486_RS18850 or HMPREF1486_RS27850 or HMPREF1486_RS27675 or HMPREF1486_RS03330 or HMPREF1486_RS14145 or HMPREF1486_RS03350 or HMPREF1486_RS00520 or HMPREF1486_RS10025 or HMPREF1486_RS20245 or HMPREF1486_RS07970 or HMPREF1486_RS29400 or HMPREF1486_RS05475

86. fatty-acid--CoA ligase (ISO15) (FACOALI15), EC 6.2.1.3
   ATP + Coenzyme A + Fatty acid (Iso-C15:0) <=> AMP + fa3coa,Iso-C15:0 CoA Isopentadecanoyl-CoA + Diphosphate  (cytosol)
   Genes: HMPREF1486_RS14145 or HMPREF1486_RS03350 or HMPREF1486_RS10025 or HMPREF1486_RS00520 or HMPREF1486_RS20245 or HMPREF1486_RS07970 or HMPREF1486_RS05475 or HMPREF1486_RS29400 or HMPREF1486_RS20300 or HMPREF1486_RS19720 or HMPREF1486_RS18850 or HMPREF1486_RS27850 or HMPREF1486_RS27675 or HMPREF1486_RS03330

87. fatty-acid--CoA ligase (ISO16) (FACOALI16), EC 6.2.1.3
   ATP + Coenzyme A + Fatty acid (iso-C16:0) <=> AMP + fa6coa,Iso-C16:0 CoA Isohexadecanoyl-CoA + Diphosphate  (cytosol)
   Genes: HMPREF1486_RS03330 or HMPREF1486_RS27850 or HMPREF1486_RS27675 or HMPREF1486_RS19720 or HMPREF1486_RS18850 or HMPREF1486_RS20300 or HMPREF1486_RS07970 or HMPREF1486_RS05475 or HMPREF1486_RS29400 or HMPREF1486_RS10025 or HMPREF1486_RS00520 or HMPREF1486_RS20245 or HMPREF1486_RS14145 or HMPREF1486_RS03350

88. fatty-acid--CoA ligase (ISO17) (FACOALI17), EC 6.2.1.3
   ATP + Coenzyme A + Fatty acid (Iso-C17:0) <=> AMP + fa11coa, Iso-C17:0 CoA Isoheptadecanoyl-CoA + Diphosphate  (cytosol)
   Genes: HMPREF1486_RS05475 or HMPREF1486_RS29400 or HMPREF1486_RS07970 or HMPREF1486_RS10025 or HMPREF1486_RS00520 or HMPREF1486_RS20245 or HMPREF1486_RS03350 or HMPREF1486_RS14145 or HMPREF1486_RS03330 or HMPREF1486_RS27675 or HMPREF1486_RS27850 or HMPREF1486_RS18850 or HMPREF1486_RS19720 or HMPREF1486_RS20300

89. 3-hydroxyacyl-CoA dehydrogenase (acetoacetyl-CoA) (HACD1), EC 1.1.1.35
   Acetoacetyl-CoA + proton + Nicotinamide adenine dinucleotide - reduced <=> (S)-3-hydroxybutanoyl-CoA(4-) + Nicotinamide adenine dinucleotide  (cytosol)
   Genes: (HMPREF1486_RS18705 or HMPREF1486_RS04465 or HMPREF1486_RS30950 or HMPREF1486_RS17805 or HMPREF1486_RS19710 or HMPREF1486_RS14555) or (HMPREF1486_RS31145 or HMPREF1486_RS19835 or HMPREF1486_RS27755 or HMPREF1486_RS14040 or HMPREF1486_RS06125 or HMPREF1486_RS17805 or HMPREF1486_RS13335 or HMPREF1486_RS14815 or HMPREF1486_RS03325)

90. 3-hydroxyacyl-CoA dehydratase (3-hydroxybutanoyl-CoA) (ECOAH1), EC 4.2.1.17
   (S)-3-hydroxybutanoyl-CoA(4-) <=> crotonoyl-CoA(4-) + Water  (cytosol)
   Genes: HMPREF1486_RS03325 or HMPREF1486_RS13335 or HMPREF1486_RS14815 or HMPREF1486_RS17805 or HMPREF1486_RS14040 or HMPREF1486_RS27755 or HMPREF1486_RS06125 or HMPREF1486_RS19835 or HMPREF1486_RS31145

91. 3-hydroxyacyl-CoA dehydrogenase (3-oxohexanoyl-CoA) (HACD2), EC 1.1.1.35
   3-Oxohexanoyl-CoA + proton + Nicotinamide adenine dinucleotide - reduced <=> (S)-3-Hydroxyhexanoyl-CoA + Nicotinamide adenine dinucleotide  (cytosol)
   Genes: HMPREF1486_RS30950 or HMPREF1486_RS04465 or HMPREF1486_RS18705 or HMPREF1486_RS17805 or HMPREF1486_RS14555 or HMPREF1486_RS19710

92. 3-hydroxyadipyl-CoA dehydrogenase (NADH) (HADPCOADH3), EC 1.1.1.35
   (3S)-3-Hydroxyadipyl-CoA + Nicotinamide adenine dinucleotide => proton + Nicotinamide adenine dinucleotide - reduced + 3-Oxoadipyl-CoA  (cytosol)
   Genes: (HMPREF1486_RS04465 or HMPREF1486_RS18705 or HMPREF1486_RS30950 or HMPREF1486_RS17805 or HMPREF1486_RS14555 or HMPREF1486_RS19710) and HMPREF1486_RS19710

93. beta-ketoacyl-ACP synthase (KAS14), EC 2.3.1.41
   Acetyl-ACP + proton + Malonyl-[acyl-carrier protein] => acyl carrier protein + Acetoacetyl-ACP + Carbon dioxide  (cytosol)
   Genes: HMPREF1486_RS03705 or HMPREF1486_RS09450 or HMPREF1486_RS19640

94. 3-oxoacyl-[acyl-carrier-protein] reductase (n-C4:0) (3OAR40), EC 1.1.1.100
   Acetoacetyl-ACP + proton + Nicotinamide adenine dinucleotide phosphate - reduced <=> (3R)-3-Hydroxyacyl-[acyl-carrier protein] + Nicotinamide adenine dinucleotide phosphate  (cytosol)
   Genes: (HMPREF1486_RS19530 or HMPREF1486_RS21705 or HMPREF1486_RS08515) or HMPREF1486_RS06010